One subsystem of EMBL GEMs Nocardioides alpinus CGMCC 1 10697, a genome-scale metabolic model of Nocardioides alpinus CGMCC 1 10697: 95 reactions and 34 genes.
The model file names no subsystems; reactions are grouped by the subsystem or pathway that their identifiers have in BiGG, VMH, KEGG or MetaCyc, so a group may be only a fragment of its pathway.

1. 3-oxoacyl-[acyl-carrier-protein] reductase (n-C4:0), EC 1.1.1.100
   Acetoacetyl-ACP + H+ + NADPH <-> (3R)-3-Hydroxyacyl-[acyl-carrier protein] + NADP+  (cytosol)
   Genes: WP_091192944.1 or WP_091193170.1 or WP_091193247.1 or WP_091197218.1 or WP_091200902.1

2. 3-hydroxyacyl-[acyl-carrier-protein] dehydratase (n-C4:0), EC 4.2.1.58
   (3R)-3-Hydroxyacyl-[acyl-carrier protein] -> But-2-enoyl-[acyl-carrier protein] + H2O  (cytosol)

3. Enoyl-[acyl-carrier-protein] reductase (NADH) (n-C4:0), EC 2.3.1.-
   But-2-enoyl-[acyl-carrier protein] + H+ + NADH -> Butyryl-ACP (n-C4:0ACP) + NAD+  (cytosol)

4. 3-oxoacyl-[acyl-carrier-protein] synthase (n-C6:0), EC 2.3.1.86
   Butyryl-ACP (n-C4:0ACP) + H+ + Malonyl-[acyl-carrier protein] -> 3-Oxohexanoyl-[acyl-carrier protein] + Acyl carrier protein + CO2  (cytosol)
   Genes: WP_091200199.1

5. 3-oxoacyl-[acyl-carrier-protein] reductase (n-C6:0), EC 2.3.1.86
   3-Oxohexanoyl-[acyl-carrier protein] + H+ + NADPH <-> (R)-3-Hydroxyhexanoyl-[acyl-carrier protein] + NADP+  (cytosol)
   Genes: WP_091192944.1 or WP_091193170.1 or WP_091193247.1 or WP_091197218.1 or WP_091200902.1

6. 3-hydroxyacyl-[acyl-carrier-protein] dehydratase (n-C6:0), EC 4.2.1.59
   (R)-3-Hydroxyhexanoyl-[acyl-carrier protein] -> H2O + Trans-Hex-2-enoyl-[acyl-carrier protein]  (cytosol)

7. Enoyl-[acyl-carrier-protein] reductase (NADH) (n-C6:0), EC 2.3.1.-
   H+ + NADH + Trans-Hex-2-enoyl-[acyl-carrier protein] -> Hexanoyl-ACP (n-C6:0ACP) + NAD+  (cytosol)

8. 3-oxoacyl-[acyl-carrier-protein] synthase (n-C8:0), EC 2.3.1.86
   H+ + Hexanoyl-ACP (n-C6:0ACP) + Malonyl-[acyl-carrier protein] -> 3-Oxooctanoyl-[acyl-carrier protein] + Acyl carrier protein + CO2  (cytosol)
   Genes: WP_091200199.1

9. 3-oxoacyl-[acyl-carrier-protein] reductase (n-C8:0), EC 2.3.1.86
   3-Oxooctanoyl-[acyl-carrier protein] + H+ + NADPH <-> (R)-3-Hydroxyoctanoyl-[acyl-carrier protein] + NADP+  (cytosol)
   Genes: WP_091192944.1 or WP_091193170.1 or WP_091193247.1 or WP_091197218.1 or WP_091200902.1

10. Acyl-[acyl-carrier-protein] synthetase (n-C14:0), EC 6.2.1.20
   Acyl carrier protein + ATP + Tetradecanoate (n-C14:0) -> AMP + Myristoyl-ACP (n-C14:0ACP) + Diphosphate  (cytosol)
   Genes: WP_091194954.1

11. 3-oxoacyl-[acyl-carrier-protein] synthase (n-C16:0), EC 2.3.1.86
   H+ + Malonyl-[acyl-carrier protein] + Myristoyl-ACP (n-C14:0ACP) -> 3-Oxohexadecanoyl-[acyl-carrier protein] + Acyl carrier protein + CO2  (cytosol)
   Genes: WP_091200199.1

12. 3-oxoacyl-[acyl-carrier-protein] reductase (n-C16:0), EC 2.3.1.86
   3-Oxohexadecanoyl-[acyl-carrier protein] + H+ + NADPH <-> R-3-hydroxypalmitoyl-[acyl-carrier protein] + NADP+  (cytosol)
   Genes: WP_091192944.1 or WP_091193170.1 or WP_091193247.1 or WP_091197218.1 or WP_091200902.1

13. 3-hydroxyacyl-[acyl-carrier-protein] dehydratase (n-C16:0), EC 4.2.1.59
   R-3-hydroxypalmitoyl-[acyl-carrier protein] -> H2O + Trans-Hexadec-2-enoyl-[acyl-carrier protein]  (cytosol)

14. Enoyl-[acyl-carrier-protein] reductase (NADH) (n-C16:0), EC 1.3.1.9
   H+ + NADH + Trans-Hexadec-2-enoyl-[acyl-carrier protein] -> NAD+ + Palmitoyl-ACP (n-C16:0ACP)  (cytosol)

15. 3-oxoacyl-[acyl-carrier-protein] synthase (n-C18:0), EC 2.3.1.41
   H+ + Malonyl-[acyl-carrier protein] + Palmitoyl-ACP (n-C16:0ACP) -> 3-Oxooctadecanoyl-[acyl-carrier protein] + Acyl carrier protein + CO2  (cytosol)
   Genes: WP_091200199.1

16. 3-oxoacyl-[acyl-carrier-protein] reductase (n-C18:0), EC 1.1.1.100
   3-Oxooctadecanoyl-[acyl-carrier protein] + H+ + NADPH <-> (R)-3-Hydroxyoctadecanoyl-[acyl-carrier protein] + NADP+  (cytosol)
   Genes: WP_091192944.1 or WP_091193170.1 or WP_091193247.1 or WP_091197218.1 or WP_091200902.1

17. 3-hydroxyacyl-[acyl-carrier-protein] dehydratase (n-C18:0), EC 4.2.1.61
   (R)-3-Hydroxyoctadecanoyl-[acyl-carrier protein] -> H2O + Trans-octadec-2-enoyl-[acyl-carrier protein]  (cytosol)

18. Enoyl-[acyl-carrier-protein] reductase (NADH) (n-C18:0), EC 1.3.1.9
   H+ + NADH + Trans-octadec-2-enoyl-[acyl-carrier protein] -> NAD+ + Octadecanoyl-ACP (n-C18:0ACP)  (cytosol)

19. Acyl-[acyl-carrier-protein] synthetase  (n-C14:1), EC 6.2.1.20
   Acyl carrier protein + ATP + Tetradecenoate (n-C14:1) -> AMP + Diphosphate + Cis-tetradec-7-enoyl-[acyl-carrier protein] (n-C14:1)  (cytosol)
   Genes: WP_091194954.1

20. 3-oxoacyl-[acyl-carrier-protein] synthase (n-C16:1), EC 2.3.1.41
   H+ + Malonyl-[acyl-carrier protein] + Cis-tetradec-7-enoyl-[acyl-carrier protein] (n-C14:1) -> 3-oxo-cis-palm-9-eoyl-[acyl-carrier protein] + Acyl carrier protein + CO2  (cytosol)
   Genes: WP_091200199.1

21. 3-oxoacyl-[acyl-carrier-protein] reductase (n-C16:1), EC 1.1.1.100
   3-oxo-cis-palm-9-eoyl-[acyl-carrier protein] + H+ + NADPH -> (R)-3-hydroxy-cis-palm-9-eoyl-[acyl-carrier protein] + NADP+  (cytosol)
   Genes: WP_091192944.1 or WP_091193170.1 or WP_091193247.1 or WP_091197218.1 or WP_091200902.1

22. 3-hydroxyacyl-[acyl-carrier-protein] dehydratase (n-C16:1), EC 4.2.1.61
   (R)-3-hydroxy-cis-palm-9-eoyl-[acyl-carrier protein] -> H2O + Trans-3-cis-9-palmitoleoyl-[acyl-carrier protein]  (cytosol)

23. Enoyl-[acyl-carrier-protein] reductase (NADH) (n-C16:1), EC 1.3.1.9
   H+ + NADH + Trans-3-cis-9-palmitoleoyl-[acyl-carrier protein] -> Cis-hexadec-9-enoyl-[acyl-carrier protein] (n-C16:1) + NAD+  (cytosol)

24. 3-oxoacyl-[acyl-carrier-protein] synthase (n-C18:1), EC 2.3.1.179
   H+ + Cis-hexadec-9-enoyl-[acyl-carrier protein] (n-C16:1) + Malonyl-[acyl-carrier protein] -> 3-oxo-cis-vacc-11-enoyl-[acyl-carrier protein] + Acyl carrier protein + CO2  (cytosol)
   Genes: WP_091200199.1

25. 3-oxoacyl-[acyl-carrier-protein] reductase (n-C18:1), EC 1.1.1.100
   3-oxo-cis-vacc-11-enoyl-[acyl-carrier protein] + H+ + NADPH -> (R)-3-hydroxy-cis-vacc-11-enoyl-[acyl-carrier protein] + NADP+  (cytosol)
   Genes: WP_091192944.1 or WP_091193170.1 or WP_091193247.1 or WP_091197218.1 or WP_091200902.1

26. 3-hydroxyacyl-[acyl-carrier-protein] dehydratase (n-C18:1), EC 4.2.1.61
   (R)-3-hydroxy-cis-vacc-11-enoyl-[acyl-carrier protein] -> H2O + Trans-3-cis-11-vacceoyl-[acyl-carrier protein]  (cytosol)

27. Enoyl-[acyl-carrier-protein] reductase (NADH) (n-C18:1), EC 1.3.1.9
   H+ + NADH + Trans-3-cis-11-vacceoyl-[acyl-carrier protein] -> NAD+ + Cis-octadec-11-enoyl-[acyl-carrier protein] (n-C18:1)  (cytosol)

28. Acyl-[acyl-carrier-protein] synthetase  (n-C16:0), EC 6.2.1.20
   Acyl carrier protein + ATP + Hexadecanoate (n-C16:0) -> AMP + Palmitoyl-ACP (n-C16:0ACP) + Diphosphate  (cytosol)
   Genes: WP_091194954.1

29. Acyl-[acyl-carrier-protein] synthetase  (n-C16:1)
   Acyl carrier protein + ATP + Hexadecenoate (n-C16:1) -> AMP + Cis-hexadec-9-enoyl-[acyl-carrier protein] (n-C16:1) + Diphosphate  (cytosol)
   Genes: WP_091194954.1

30. Acyl-[acyl-carrier-protein] synthetase  (n-C18:1)
   Acyl carrier protein + ATP + Octadecenoate (n-C18:1) -> AMP + Cis-octadec-11-enoyl-[acyl-carrier protein] (n-C18:1) + Diphosphate  (cytosol)
   Genes: WP_091194954.1

31. Acyl-[acyl-carrier-protein] synthetase  (n-C18:0), EC 6.2.1.20
   Acyl carrier protein + ATP + Octadecanoate (n-C18:0) -> AMP + Octadecanoyl-ACP (n-C18:0ACP) + Diphosphate  (cytosol)
   Genes: WP_091194954.1

32. Acyl-[acyl-carrier-protein] synthetase  (n-C12:0), EC 6.2.1.
   Acyl carrier protein + ATP + Dodecanoate (n-C12:0) -> AMP + Dodecanoyl-ACP (n-C12:0ACP) + Diphosphate  (cytosol)
   Genes: WP_091194954.1

33. 3-oxoacyl-[acyl-carrier-protein] synthase (n-C14:0), EC 2.3.1.86
   Dodecanoyl-ACP (n-C12:0ACP) + H+ + Malonyl-[acyl-carrier protein] -> 3-Oxotetradecanoyl-[acyl-carrier protein] + Acyl carrier protein + CO2  (cytosol)
   Genes: WP_091200199.1

34. 3-oxoacyl-[acyl-carrier-protein] reductase (n-C14:0), EC 2.3.1.86
   3-Oxotetradecanoyl-[acyl-carrier protein] + H+ + NADPH <-> (R)-3-Hydroxytetradecanoyl-[acyl-carrier protein] + NADP+  (cytosol)
   Genes: WP_091192944.1 or WP_091193170.1 or WP_091193247.1 or WP_091197218.1 or WP_091200902.1

35. Acyl-[acyl-carrier-protein] synthetase  (n-C10:0), EC 6.2.1.20
   Acyl carrier protein + ATP + Decanoate (n-C10:0) -> AMP + Decanoyl-ACP (n-C10:0ACP) + Diphosphate  (cytosol)
   Genes: WP_091194954.1

36. 3-oxoacyl-[acyl-carrier-protein] synthase (n-C12:0), EC 2.3.1.86
   Decanoyl-ACP (n-C10:0ACP) + H+ + Malonyl-[acyl-carrier protein] -> 3-Oxododecanoyl-[acyl-carrier protein] + Acyl carrier protein + CO2  (cytosol)
   Genes: WP_091200199.1

37. 3-oxoacyl-[acyl-carrier-protein] reductase (n-C12:0), EC 2.3.1.86
   3-Oxododecanoyl-[acyl-carrier protein] + H+ + NADPH <-> (R)-3-Hydroxydodecanoyl-[acyl-carrier protein] + NADP+  (cytosol)
   Genes: WP_091192944.1 or WP_091193170.1 or WP_091193247.1 or WP_091197218.1 or WP_091200902.1

38. Acyl-[acyl-carrier-protein] synthetase  (n-C8:0), EC 6.2.1.
   Acyl carrier protein + ATP + Octanoate (n-C8:0) -> AMP + Octanoyl-ACP (n-C8:0ACP) + Diphosphate  (cytosol)
   Genes: WP_091194954.1

39. 3-oxoacyl-[acyl-carrier-protein] synthase (n-C10:0), EC 2.3.1.86
   H+ + Malonyl-[acyl-carrier protein] + Octanoyl-ACP (n-C8:0ACP) -> 3-Oxodecanoyl-[acyl-carrier protein] + Acyl carrier protein + CO2  (cytosol)
   Genes: WP_091200199.1

40. 3-oxoacyl-[acyl-carrier-protein] reductase (n-C10:0), EC 2.3.1.86
   3-Oxodecanoyl-[acyl-carrier protein] + H+ + NADPH <-> (R)-3-Hydroxydecanoyl-[acyl-carrier protein] + NADP+  (cytosol)
   Genes: WP_091192944.1 or WP_091193170.1 or WP_091193247.1 or WP_091197218.1 or WP_091200902.1

41. 3-hydroxyacyl-[acyl-carrier-protein] dehydratase (n-C10:0), EC 4.2.1.59
   (R)-3-Hydroxydecanoyl-[acyl-carrier protein] -> H2O + Trans-Dec-2-enoyl-[acyl-carrier protein]  (cytosol)

42. Trans-2-decenoyl-ACP isomerase
   Trans-Dec-2-enoyl-[acyl-carrier protein] <-> Cis-dec-3-enoyl-[acyl-carrier protein] (n-C10:1)  (cytosol)

43. 3-oxoacyl-[acyl-carrier-protein] synthase (n-C12:1), EC 2.3.1.41
   Cis-dec-3-enoyl-[acyl-carrier protein] (n-C10:1) + H+ + Malonyl-[acyl-carrier protein] -> 3-oxo-cis-dodec-5-enoyl-[acyl-carrier protein] + Acyl carrier protein + CO2  (cytosol)
   Genes: WP_091200199.1

44. 3-oxoacyl-[acyl-carrier-protein] reductase (n-C12:1), EC 1.1.1.100
   3-oxo-cis-dodec-5-enoyl-[acyl-carrier protein] + H+ + NADPH -> (R)-3-hydroxy-cis-dodec-5-enoyl-[acyl-carrier protein] + NADP+  (cytosol)
   Genes: WP_091192944.1 or WP_091193170.1 or WP_091193247.1 or WP_091197218.1 or WP_091200902.1

45. 3-hydroxyacyl-[acyl-carrier-protein] dehydratase (n-C12:1), EC 4.2.1.61
   (R)-3-hydroxy-cis-dodec-5-enoyl-[acyl-carrier protein] -> H2O + Trans-3-cis-5-dodecenoyl-[acyl-carrier protein]  (cytosol)

46. Enoyl-[acyl-carrier-protein] reductase (NADH) (n-C12:1), EC 1.3.1.9
   H+ + NADH + Trans-3-cis-5-dodecenoyl-[acyl-carrier protein] -> Cis-dodec-5-enoyl-[acyl-carrier protein] (n-C12:1) + NAD+  (cytosol)

47. 3-oxoacyl-[acyl-carrier-protein] synthase (n-C14:1), EC 2.3.1.41
   Cis-dodec-5-enoyl-[acyl-carrier protein] (n-C12:1) + H+ + Malonyl-[acyl-carrier protein] -> 3-oxo-cis-myristol-7-eoyl-[acyl-carrier protein] + Acyl carrier protein + CO2  (cytosol)
   Genes: WP_091200199.1

48. 3-oxoacyl-[acyl-carrier-protein] reductase (n-C14:1), EC 1.1.1.100
   3-oxo-cis-myristol-7-eoyl-[acyl-carrier protein] + H+ + NADPH -> (R)-3-hydroxy-cis-myristol-7-eoyl-[acyl-carrier protein] + NADP+  (cytosol)
   Genes: WP_091192944.1 or WP_091193170.1 or WP_091193247.1 or WP_091197218.1 or WP_091200902.1

49. 3-hydroxyacyl-[acyl-carrier-protein] dehydratase (n-C14:1), EC 4.2.1.61
   (R)-3-hydroxy-cis-myristol-7-eoyl-[acyl-carrier protein] -> H2O + Trans-3-cis-7-myristoleoyl-[acyl-carrier protein]  (cytosol)

50. Enoyl-[acyl-carrier-protein] reductase (NADH) (n-C14:1), EC 1.3.1.9
   H+ + NADH + Trans-3-cis-7-myristoleoyl-[acyl-carrier protein] -> NAD+ + Cis-tetradec-7-enoyl-[acyl-carrier protein] (n-C14:1)  (cytosol)

51. Enoyl-[acyl-carrier-protein] reductase (NADPH) (n-C4:0), EC 2.3.1.86
   But-2-enoyl-[acyl-carrier protein] + H+ + NADPH -> Butyryl-ACP (n-C4:0ACP) + NADP+  (cytosol)

52. D-alanine-D-alanine ligase (reversible), EC 6.3.2.4
   2 D-Alanine + ATP <-> ADP + D-Alanyl-D-alanine + H+ + Phosphate  (cytosol)
   Genes: WP_091195707.1 or WP_091196257.1

53. UDP-N-acetylmuramoyl-L-alanyl-D-glutamyl-meso-2,6-diaminopimeloyl-D-alanyl-D-alanine synthetase, EC 6.3.2.10
   D-Alanyl-D-alanine + ATP + UDP-N-acetylmuramoyl-L-alanyl-D-gamma-glutamyl-meso-2,6-diaminopimelate -> ADP + H+ + Phosphate + UDP-N-acetylmuramoyl-L-alanyl-D-glutamyl-meso-2,6-diaminopimeloyl-D-alanyl-D-alanine  (cytosol)
   Genes: WP_091195722.1

54. Phospho-N-acetylmuramoyl-pentapeptide-transferase (meso-2,6-diaminopimelate), EC 2.7.8.13
   Undecaprenyl phosphate + UDP-N-acetylmuramoyl-L-alanyl-D-glutamyl-meso-2,6-diaminopimeloyl-D-alanyl-D-alanine -> Undecaprenyl-diphospho-N-acetylmuramoyl-L-alanyl-D-glutamyl-meso-2,6-diaminopimeloyl-D-alanyl-D-alanine + UMP  (cytosol)
   Genes: WP_091195720.1

55. UDP-N-acetylglucosamine-N-acetylmuramyl-(pentapeptide)pyrophosphoryl-undecaprenol N-acetylglucosamine transferase, EC 2.4.1.227
   UDP-N-acetyl-D-glucosamine + Undecaprenyl-diphospho-N-acetylmuramoyl-L-alanyl-D-glutamyl-meso-2,6-diaminopimeloyl-D-alanyl-D-alanine -> H+ + Undecaprenyl-diphospho-N-acetylmuramoyl-(N-acetylglucosamine)-L-ala-D-glu-meso-2,6-diaminopimeloyl-D-ala-D-ala + UDP  (cytosol)
   Genes: WP_091195712.1

56. PBP substrate translocator
   Undecaprenyl-diphospho-N-acetylmuramoyl-(N-acetylglucosamine)-L-ala-D-glu-meso-2,6-diaminopimeloyl-D-ala-D-ala [cytosol] <-> Undecaprenyl-diphospho-N-acetylmuramoyl-(N-acetylglucosamine)-L-ala-D-glu-meso-2,6-diaminopimeloyl-D-ala-D-ala [extracellular space]
   Genes: WP_091201681.1

57. Murein polymerizing transglycosylase 2 (three linked units)
   Two linked disacharide pentapeptide murein units (uncrosslinked, middle of chain) + Undecaprenyl-diphospho-N-acetylmuramoyl-(N-acetylglucosamine)-L-ala-D-glu-meso-2,6-diaminopimeloyl-D-ala-D-ala -> H+ + Three linked disacharide pentapeptide murein units (uncrosslinked, middle of chain) + Undecaprenyl diphosphate  (extracellular space)
   Genes: WP_091199570.1

58. Murein crosslinking transpeptidase 1A:(A2pm->D-ala) (periplasm)
   Three linked disacharide pentapeptide murein units (uncrosslinked, middle of chain) -> 2 D-Alanine + Three disacharide linked murein units (pentapeptide crosslinked tetrapeptide (A2pm->D-ala) tetrapeptide corsslinked tetrapeptide (A2pm->D-ala)) (middle of chain)  (extracellular space)
   Genes: WP_091199570.1

59. Murein polymerizing transglycosylase
   2 Undecaprenyl-diphospho-N-acetylmuramoyl-(N-acetylglucosamine)-L-ala-D-glu-meso-2,6-diaminopimeloyl-D-ala-D-ala -> 2 H+ + Two linked disacharide pentapeptide murein units (uncrosslinked, middle of chain) + 2 Undecaprenyl diphosphate  (extracellular space)
   Genes: WP_091199570.1

60. Murein crosslinking transpeptidase 1A:(A2pm->D-ala) (periplasm)
   Two linked disacharide pentapeptide murein units (uncrosslinked, middle of chain) -> D-Alanine + Two disacharide linked murein units, pentapeptide crosslinked tetrapeptide (A2pm->D-ala) (middle of chain)  (extracellular space)
   Genes: WP_091199570.1

61. Murein crosslinking transpeptidase 1B:(A2pm->A2pm) (periplasm)
   Two linked disacharide pentapeptide murein units (uncrosslinked, middle of chain) -> D-Alanyl-D-alanine + Two disacharide linked murein units, pentapeptide corsslinked tripeptide (A2pm->A2pm) (middle of chain)  (extracellular space)
   Genes: WP_091199570.1

62. Fatty-acid-CoA ligase (decanoate transport via vectoral Co-A coupling)
   ATP [cytosol] + CoA [cytosol] + Decanoate (n-C10:0) [periplasm] + H+ [periplasm] -> AMP [cytosol] + Decanoyl-CoA (n-C10:0CoA) [cytosol] + H+ [cytosol] + Diphosphate [cytosol]
   Genes: WP_091193826.1 or WP_091199618.1 or WP_091200223.1 or WP_091200647.1 or WP_091200904.1

63. Fatty-acid-CoA thioesterase (decanoate), EC 3.1.2.2
   Decanoyl-CoA (n-C10:0CoA) + H2O -> CoA + Decanoate (n-C10:0) + H+  (cytosol)
   Genes: WP_091201092.1

64. Fatty-acid-CoA ligase (dodecanoate transport via vectoral Co-A coupling)
   ATP [cytosol] + CoA [cytosol] + Dodecanoate (n-C12:0) [periplasm] + H+ [periplasm] -> AMP [cytosol] + Dodecanoyl-CoA (n-C12:0CoA) [cytosol] + H+ [cytosol] + Diphosphate [cytosol]
   Genes: WP_091193826.1 or WP_091199618.1 or WP_091200223.1 or WP_091200647.1 or WP_091200904.1

65. Fatty-acid-CoA thioesterase (dodecanoate), EC 3.1.2.2
   Dodecanoyl-CoA (n-C12:0CoA) + H2O -> CoA + Dodecanoate (n-C12:0) + H+  (cytosol)
   Genes: WP_091201092.1

66. Fatty-acid-CoA ligase (tetradecanoate transport via vectoral Co-A coupling)
   ATP [cytosol] + CoA [cytosol] + H+ [periplasm] + Tetradecanoate (n-C14:0) [periplasm] -> AMP [cytosol] + H+ [cytosol] + Diphosphate [cytosol] + Tetradecanoyl-CoA (n-C14:0CoA) [cytosol]
   Genes: WP_091193826.1 or WP_091199618.1 or WP_091200223.1 or WP_091200647.1 or WP_091200904.1

67. Fatty-acid-CoA thioesterase (tetradecanoate), EC 3.1.2.2
   H2O + Tetradecanoyl-CoA (n-C14:0CoA) -> CoA + H+ + Tetradecanoate (n-C14:0)  (cytosol)
   Genes: WP_091199921.1 or WP_091201092.1

68. Fatty-acid-CoA ligase (tetradecenoate transport via vectoral Co-A coupling)
   ATP [cytosol] + CoA [cytosol] + H+ [periplasm] + Tetradecenoate (n-C14:1) [periplasm] -> AMP [cytosol] + H+ [cytosol] + Diphosphate [cytosol] + Tetradecenoyl-CoA (n-C14:1CoA) [cytosol]
   Genes: WP_091193826.1 or WP_091199618.1 or WP_091200223.1 or WP_091200647.1 or WP_091200904.1

69. Fatty-acid-CoA thioesterase (tetradecenoate)
   H2O + Tetradecenoyl-CoA (n-C14:1CoA) -> CoA + H+ + Tetradecenoate (n-C14:1)  (cytosol)
   Genes: WP_091201092.1

70. Fatty-acid-CoA ligase (hexadecanoate transport via vectoral Co-A coupling)
   ATP [cytosol] + CoA [cytosol] + H+ [periplasm] + Hexadecanoate (n-C16:0) [periplasm] -> AMP [cytosol] + H+ [cytosol] + Palmitoyl-CoA (n-C16:0CoA) [cytosol] + Diphosphate [cytosol]
   Genes: WP_091193826.1 or WP_091199618.1 or WP_091200223.1 or WP_091200647.1 or WP_091200904.1

71. Fatty-acid-CoA thioesterase (hexadecanoate), EC 3.1.2.22
   H2O + Palmitoyl-CoA (n-C16:0CoA) -> CoA + H+ + Hexadecanoate (n-C16:0)  (cytosol)
   Genes: WP_091199921.1 or WP_091201092.1

72. Fatty-acid-CoA ligase (hexadecenoate transport via vectoral Co-A coupling)
   ATP [cytosol] + CoA [cytosol] + H+ [periplasm] + Hexadecenoate (n-C16:1) [periplasm] -> AMP [cytosol] + H+ [cytosol] + Hexadecenoyl-CoA (n-C16:1CoA) [cytosol] + Diphosphate [cytosol]
   Genes: WP_091193826.1 or WP_091199618.1 or WP_091200223.1 or WP_091200647.1 or WP_091200904.1

73. Fatty-acid-CoA thioesterase (hexadecenoate)
   H2O + Hexadecenoyl-CoA (n-C16:1CoA) -> CoA + H+ + Hexadecenoate (n-C16:1)  (cytosol)
   Genes: WP_091199921.1 or WP_091201092.1

74. Fatty-acid-CoA ligase (octadecanoate transport via vectoral Co-A coupling)
   ATP [cytosol] + CoA [cytosol] + H+ [periplasm] + Octadecanoate (n-C18:0) [periplasm] -> AMP [cytosol] + H+ [cytosol] + Diphosphate [cytosol] + Stearoyl-CoA (n-C18:0CoA) [cytosol]
   Genes: WP_091193826.1 or WP_091199618.1 or WP_091200223.1 or WP_091200647.1 or WP_091200904.1

75. Fatty-acid-CoA thioesterase (octadecanoate), EC 3.1.2.2
   H2O + Stearoyl-CoA (n-C18:0CoA) -> CoA + H+ + Octadecanoate (n-C18:0)  (cytosol)
   Genes: WP_091201092.1

76. Fatty-acid-CoA ligase (octadecenoate transport via vectoral Co-A coupling)
   ATP [cytosol] + CoA [cytosol] + H+ [periplasm] + Octadecenoate (n-C18:1) [periplasm] -> AMP [cytosol] + H+ [cytosol] + Octadecenoyl-CoA (n-C18:1CoA) [cytosol] + Diphosphate [cytosol]
   Genes: WP_091193826.1 or WP_091199618.1 or WP_091200223.1 or WP_091200647.1 or WP_091200904.1

77. Fatty-acid-CoA thioesterase (octadecenoate)
   H2O + Octadecenoyl-CoA (n-C18:1CoA) -> CoA + H+ + Octadecenoate (n-C18:1)  (cytosol)
   Genes: WP_091201092.1

78. Fatty-acid-CoA ligase (hexanoate transport via vectoral Co-A coupling)
   ATP [cytosol] + CoA [cytosol] + H+ [periplasm] + Hexanoate (n-C6:0) [periplasm] -> AMP [cytosol] + H+ [cytosol] + Hexanoyl-CoA (n-C6:0CoA) [cytosol] + Diphosphate [cytosol]
   Genes: WP_091193826.1 or WP_091199618.1 or WP_091200223.1 or WP_091200647.1 or WP_091200904.1

79. Fatty-acid-CoA thioesterase (hexanoate)
   H2O + Hexanoyl-CoA (n-C6:0CoA) -> CoA + H+ + Hexanoate (n-C6:0)  (cytosol)
   Genes: WP_091201092.1

80. Fatty-acid-CoA ligase (octanoate transport via vectoral Co-A coupling)
   ATP [cytosol] + CoA [cytosol] + H+ [periplasm] + Octanoate (n-C8:0) [periplasm] -> AMP [cytosol] + H+ [cytosol] + Octanoyl-CoA (n-C8:0CoA) [cytosol] + Diphosphate [cytosol]
   Genes: WP_091193826.1 or WP_091199618.1 or WP_091200223.1 or WP_091200647.1 or WP_091200904.1

81. Fatty-acid-CoA thioesterase (octanoate)
   H2O + Octanoyl-CoA (n-C8:0CoA) -> CoA + H+ + Octanoate (n-C8:0)  (cytosol)
   Genes: WP_091201092.1

82. Glucosamine-1-phosphate N-acetyltransferase, EC 2.3.1.157
   Acetyl-CoA + D-Glucosamine 1-phosphate -> N-Acetyl-D-glucosamine 1-phosphate + CoA + H+  (cytosol)
   Genes: WP_091193628.1

83. UDP-N-acetylglucosamine diphosphorylase, EC 2.7.7.23
   N-Acetyl-D-glucosamine 1-phosphate + H+ + UTP -> Diphosphate + UDP-N-acetyl-D-glucosamine  (cytosol)
   Genes: WP_091193628.1

84. UDP-N-acetylglucosamine 1-carboxyvinyltransferase, EC 2.5.1.7
   Phosphoenolpyruvate + UDP-N-acetyl-D-glucosamine -> Phosphate + UDP-N-acetyl-3-O-(1-carboxyvinyl)-D-glucosamine  (cytosol)
   Genes: WP_091201743.1

85. UDP-N-acetylenolpyruvoylglucosamine reductase, EC 1.3.1.98
   H+ + NADPH + UDP-N-acetyl-3-O-(1-carboxyvinyl)-D-glucosamine -> NADP+ + UDP-N-acetylmuramate  (cytosol)
   Genes: WP_091198601.1

86. UDP-N-acetylmuramoyl-L-alanine synthetase, EC 6.3.2.8
   L-Alanine + ATP + UDP-N-acetylmuramate -> ADP + H+ + Phosphate + UDP-N-acetylmuramoyl-L-alanine  (cytosol)
   Genes: WP_091195709.1

87. UDP-N-acetylmuramoyl-L-alanyl-D-glutamate synthetase, EC 6.3.2.9
   ATP + D-Glutamate + UDP-N-acetylmuramoyl-L-alanine -> ADP + H+ + Phosphate + UDP-N-acetylmuramoyl-L-alanyl-D-glutamate  (cytosol)
   Genes: WP_091195717.1

88. UDP-N-acetylmuramoyl-L-alanyl-D-glutamyl-meso-2,6-diaminopimelate synthetase, EC 6.3.2.13
   Meso-2,6-Diaminoheptanedioate + ATP + UDP-N-acetylmuramoyl-L-alanyl-D-glutamate -> ADP + H+ + Phosphate + UDP-N-acetylmuramoyl-L-alanyl-D-gamma-glutamyl-meso-2,6-diaminopimelate  (cytosol)
   Genes: WP_091196818.1

89. UTP-glucose-1-phosphate uridylyltransferase (irreversible), EC 2.7.7.9
   D-Glucose 1-phosphate + H+ + UTP -> Diphosphate + UDPglucose  (cytosol)
   Genes: WP_091194043.1

90. UDPglucose 6-dehydrogenase, EC 1.1.1.22
   H2O + 2 NAD+ + UDPglucose -> 3 H+ + 2 NADH + UDP-D-glucuronate  (cytosol)
   Genes: WP_091199899.1

91. Glutamine-fructose-6-phosphate transaminase, EC 2.6.1.16
   D-Fructose 6-phosphate + L-Glutamine -> D-Glucosamine 6-phosphate + L-Glutamate  (cytosol)
   Genes: WP_091198118.1 or WP_091199806.1

92. Phosphoglucosamine mutase, EC 5.4.2.10
   D-Glucosamine 1-phosphate <-> D-Glucosamine 6-phosphate  (cytosol)

93. Glutamate racemase, EC 5.1.1.3
   D-Glutamate <-> L-Glutamate  (cytosol)
   Genes: WP_091192859.1

94. Myo-inositol 1-phosphatase, EC 3.1.3.25
   H2O + 1D-myo-Inositol 1-phosphate -> Myo-Inositol + Phosphate  (cytosol)
   Genes: WP_091201232.1

95. Undecaprenyl-diphosphatase
   H2O + Undecaprenyl diphosphate -> H+ + Phosphate + Undecaprenyl phosphate  (cytosol)
   Genes: WP_091201026.1

Genes: WP_091192944.1, WP_091193170.1, WP_091193247.1, WP_091197218.1, WP_091200902.1, WP_091200199.1, WP_091194954.1, WP_091195707.1, WP_091196257.1, WP_091201092.1, WP_091199921.1, WP_091193826.1, WP_091199618.1, WP_091200223.1, WP_091200647.1, WP_091200904.1, WP_091193628.1, WP_091194043.1, WP_091198118.1, WP_091199806.1, WP_091192859.1, WP_091199570.1, WP_091201232.1, WP_091195720.1, WP_091196818.1, WP_091201681.1, WP_091201743.1, WP_091195712.1, WP_091195717.1, WP_091195709.1, WP_091198601.1, WP_091201026.1, WP_091199899.1, WP_091195722.1

Subsystem: Cell Envelope Biosynthesis